One subsystem of Roseitalea-porphyridii (paromita98/RECONSTRUCTION-OF-GENOME-SCALE-METABOLIC-MODEL), a genome-scale metabolic model of Roseitalea porphyridii: 4 reactions and 3 genes.

1. Acetyl-CoA:acetyl-CoA C-acetyltransferase, EC 2.3.1.9
   2 Acetyl-CoA <=> CoA + Acetoacetyl-CoA  (cytosol)
   Genes: NZ_CP036532_1_2287126_2288313 or NZ_CP036532_1_377404_378609 or NZ_CP036532_1_97785_96613

2. Isopentenyl-diphosphate delta3-delta2-isomerase, EC 5.3.3.2
   Isopentenyldiphosphate <=> DMAPP  (cytosol)

3. butanoyl-CoA:acetyl-CoA C-butanoyltransferase, EC 2.3.1.9, 2.3.1.16
   Acetyl-CoA + Butyryl-CoA <=> CoA + 3-Oxohexanoyl-CoA  (cytosol)

4. Isopentenyl phosphate isomerase, EC 5.3.3.2
   Isopentenyl phosphate <=> DMAP  (cytosol)

Subsystem: mevalonate pathway III (archaea)